(R)-mevalonate degradation in Dyella choica

Class: Metabolic intermediate metabolism. Proteins placed by automatic annotation (unreviewed entries).

Sub-pathway: (S)-3-hydroxy-3-methylglutaryl-CoA from (R)-mevalonate
Step 1 of 1: hydroxymethylglutaryl-CoA reductase (EC 1.1.1.88). Genes: EKH80_12180 (A0A3S0RK65)
  (R)-mevalonate + 2 NAD(+) + CoA = (3S)-3-hydroxy-3-methylglutaryl-CoA + 2 NADH + 2 H(+) [RHEA:14833]
